L-arginine biosynthesis in Microbacterium kyungheense

Class: Amino-acid biosynthesis. Proteins placed by automatic annotation (unreviewed entries).

Sub-pathway: N(2)-acetyl-L-ornithine from L-glutamate
Step 1 of 4: amino-acid N-acetyltransferase (EC 2.3.1.1); glutamate N-acetyltransferase (EC 2.3.1.35). Genes: argJ (FB391_1105, A0A543FLU2)
  L-glutamate + acetyl-CoA = N-acetyl-L-glutamate + CoA + H(+) [RHEA:24292]
  N(2)-acetyl-L-ornithine + L-glutamate = N-acetyl-L-glutamate + L-ornithine [RHEA:15349]
Step 2 of 4: acetylglutamate kinase (EC 2.7.2.8). Genes: argB (FB391_1106, A0A543FM57)
  N-acetyl-L-glutamate + ATP = N-acetyl-L-glutamyl 5-phosphate + ADP [RHEA:14629]
Step 3 of 4: N-acetyl-gamma-glutamyl-phosphate reductase (EC 1.2.1.38). Genes: argC (FB391_1104, A0A543FMC8)
  N-acetyl-L-glutamate 5-semialdehyde + phosphate + NADP(+) = N-acetyl-L-glutamyl 5-phosphate + NADPH + H(+) [RHEA:21588]

Sub-pathway: carbamoyl phosphate from bicarbonate
Step 1 of 1: carbamoyl-phosphate synthase (glutamine-hydrolyzing) (EC 6.3.5.5). Genes: carA (FB391_2377, A0A543F3B0)
  hydrogencarbonate + L-glutamine + 2 ATP + H2O = carbamoyl phosphate + L-glutamate + 2 ADP + phosphate + 2 H(+) [RHEA:18633]
  L-glutamine + H2O = L-glutamate + NH4(+) [RHEA:15889]
Step 1 of 1: carbamoyl-phosphate synthase (glutamine-hydrolyzing) (EC 6.3.5.5); carbamoyl-phosphate synthase (ammonia) (EC 6.3.4.16). Genes: carB (FB391_2378, A0A543F3C5)
  hydrogencarbonate + L-glutamine + 2 ATP + H2O = carbamoyl phosphate + L-glutamate + 2 ADP + phosphate + 2 H(+) [RHEA:18633]
  hydrogencarbonate + NH4(+) + 2 ATP = carbamoyl phosphate + 2 ADP + phosphate + 2 H(+) [RHEA:18029]

Sub-pathway: L-arginine from L-ornithine and carbamoyl phosphate
Step 2 of 3: argininosuccinate synthase (EC 6.3.4.5). Genes: argG (FB391_3711, A0A543EAG5)
  L-citrulline + L-aspartate + ATP = 2-(N(omega)-L-arginino)succinate + AMP + diphosphate + H(+) [RHEA:10932]
Step 3 of 3: argininosuccinate lyase (EC 4.3.2.1). Genes: argH (FB391_1111, A0A543FLU5)
  2-(N(omega)-L-arginino)succinate = fumarate + L-arginine [RHEA:24020]

Not placed at a step:
Other members. Genes: FB391_3013 (A0A543ESF7)
